# RNA processing > organelle machinery > RNA modification > rRNA methylation > rRNA methyltransferase (CMAL)

Organism: Trochodendron aralioides
Source: MapMan bin assignment (PLAZA 5.0)

Genes assigned to this bin (1):
- TAR383G0625

Identifier: 16.11.3.2.1
Parent bin: RNA processing > organelle machinery > RNA modification > rRNA methylation
